RNA polymerase in Hoylesella buccalis FDAARGOS 1588

Genome GCF_020735565.1 (Bacteroidota); 6 of 16 orthologous groups present.

- RpoA, DNA-directed RNA polymerase, alpha subunit/40 kD subunit (COG0202): LK429_RS02375 (WP_004350213.1, 330 aa)
- RpoB, DNA-directed RNA polymerase, beta subunit/140 kD subunit (COG0085): LK429_RS02715 (WP_227961719.1, 1270 aa)
- RpoC, DNA-directed RNA polymerase, beta' subunit/160 kD subunit (COG0086): LK429_RS02710 (WP_227961717.1, 1437 aa)
- RpoD, DNA-directed RNA polymerase, sigma subunit (sigma70/sigma32) (COG0568): LK429_RS08265 (WP_004348071.1, 290 aa), LK429_RS12355 (WP_040562414.1, 287 aa)
- RpoE, DNA-directed RNA polymerase specialized sigma subunit, sigma24 family (COG1595): LK429_RS01260 (WP_227961478.1, 182 aa), LK429_RS01325 (WP_227207382.1, 200 aa), LK429_RS01535 (WP_262908532.1, 155 aa), LK429_RS02705 (WP_227961715.1, 212 aa), LK429_RS03075 (WP_227961769.1, 188 aa), LK429_RS03570 (WP_227961877.1, 170 aa), LK429_RS05255 (WP_227207961.1, 170 aa), LK429_RS06325 (WP_227208073.1, 188 aa), LK429_RS08470 (WP_227206885.1, 181 aa), LK429_RS10165 (WP_227960734.1, 180 aa), LK429_RS11060 (WP_066265429.1, 570 aa), LK429_RS11375 (WP_227205097.1, 186 aa), LK429_RS12415 (WP_227206243.1, 198 aa), LK429_RS12560 (WP_227204980.1, 183 aa)
- RpoN, DNA-directed RNA polymerase specialized sigma subunit, sigma54 homolog (COG1508): LK429_RS04155 (WP_227962373.1, 497 aa)
Not found in this genome: RpoE (COG3343), RpoEps (COG5503), RpoF (COG1460), RpoZ (COG1758), FliA (COG1191), RPB5 (COG2012), RPB7 (COG1095), RPB9 (COG1594), RPB11 (COG1761), RPC10 (COG1996)
